Reactions with no subsystem in unclassified Acidaminococcus (metagenomic species pangenome msp_1277) (part 2 of 2)
Subsystem of Gut microbiome atlas model msp_1277, a genome-scale metabolic model of unclassified Acidaminococcus (metagenomic species pangenome msp_1277). It holds 367 reactions.

181. ATP:L-methione S-adenosyltransferase (rxn03264), EC 2.5.1.6
   H2O + ATP + Selenomethionine <=> Phosphate + PPi + Se-Adenosylselenomethionine  (cytosol)

182. rxn03282, EC 1.1.1.1
   NAD + 5beta-Cholestane-3alpha,7alpha,26-triol <=> NADH + H+ + 3alpha,7alpha-Dihydroxy-5beta-cholestan-26-al  (cytosol)

183. 3alpha,7alpha-Dihydroxy-5beta-cholestan-26-al:NAD+ oxidoreductase (rxn03106), EC 1.2.1.3
   H2O + NAD + 3alpha,7alpha-Dihydroxy-5beta-cholestan-26-al => NADH + 2 H+ + 3alpha,7alpha-Dihydroxy-5beta-cholestanate  (cytosol)

184. ATP:adenylylsulfate 3'-phosphotransferase (rxn03372), EC 2.7.1.25
   ATP + Adenylylselenate <=> ADP + H+ + 3'-Phosphoadenylylselenate  (cytosol)

185. Se-Adenosylselenohomocysteine hydrolase (rxn03378), EC 3.3.1.1
   H2O + Se-Adenosylselenohomocysteine <=> Adenosine + Selenohomocysteine  (cytosol)

186. Undecaprenyl-diphospho-N-acetylmuramoyl-(N-acetylglucosamine)- (rxn03409), EC 6.3.1.2
   ATP + NH3 + Undecaprenyl-diphospho-N-acetylmuramoyl--N-acetylglucosamine-L-ala-D-glu-meso-2-6-diaminopimeloyl-D-ala-D-ala => ADP + Phosphate + H+ + Undecaprenyl-diphospho-N-acetylmuramoyl-(N-acetylglucosamine)-L-alanyl-D-glutaminyl-meso-2,6-diaminopimeloyl-D-alanyl-D-alanine  (cytosol)

187. rxn03548, EC 1.1.1.1
   trans-3-Chloro-2-propene-1-ol => 2 H+ + 3-Chloroallyl aldehyde  (cytosol)

188. ADPglucose:sn-glycerol-3-phosphate 2-beta-D-glucosyltransferase (rxn03553), EC 1.2.1.3
   H2O + 3-Chloroallyl aldehyde => 3 H+ + cis-3-Chloroacrylic acid  (cytosol)

189. rxn03549, EC 1.1.1.1
   cis-3-Chloro-2-propene-1-ol => 2 H+ + 3-Chloroallyl aldehyde  (cytosol)

190. di-trans,poly-cis-decaprenyl-diphosphate:isopentenyl-diphosphate (rxn05030), EC 2.5.1.31
   Isopentenyldiphosphate + all trans Decaprenyl diphosphate => PPi + Bactoprenyl diphosphate  (cytosol)

191. murein polymerizing transglycosylase 2 (three linked units) (rxn08958)
   Undecaprenyl-diphospho-N-acetylmuramoyl--N-acetylglucosamine-L-ala-D-glu-meso-2-6-diaminopimeloyl-D-ala-D-ala + two linked disacharide pentapeptide murein units (uncrosslinked, middle of chain) <=> Bactoprenyl diphosphate + three linked disacharide pentapeptide murein units (uncrosslinked, middle of chain)  (cytosol)

192. murein crosslinking transpeptidase 1A:(A2pm->D-ala) (periplasm) (rxn08889)
   three linked disacharide pentapeptide murein units (uncrosslinked, middle of chain) <=> 2 D-Alanine + three disacharide linked murein units (pentapeptide crosslinked tetrapeptide (A2pm->D-ala) tetrapeptide corsslinked tetrapeptide (A2pm->D-ala)) (middle of chain)  (cytosol)

193. murein D,D-carboxypeptidase (murein5px4p) (periplasm) (rxn08890), EC 3.4.16.4
   H2O + two disacharide linked murein units, pentapeptide crosslinked tetrapeptide (A2pm->D-ala) (middle of chain) <=> D-Alanine + two disacharide linked murein units, tetrapeptide corsslinked tetrapeptide (A2pm->D-ala) (middle of chain)  (cytosol)

194. murein D,D-carboxypeptidase (murein5px4px4p) (periplasm) (rxn08891), EC 3.4.16.4
   H2O + three disacharide linked murein units (pentapeptide crosslinked tetrapeptide (A2pm->D-ala) tetrapeptide corsslinked tetrapeptide (A2pm->D-ala)) (middle of chain) <=> D-Alanine + three disacharide linked murein units (tetrapeptide crosslinked tetrapeptide (A2pm->D-ala) & tetrapeptide corsslinked tetrapeptide (A2pm->D-ala)) (middle of chain)  (cytosol)

195. murein D,D-carboxypeptidase (murein5p5p) (periplasm) (rxn08892), EC 3.4.16.4
   H2O + two linked disacharide pentapeptide murein units (uncrosslinked, middle of chain) <=> D-Alanine + two linked disacharide pentapeptide and tetrapeptide murein units (uncrosslinked, middle of chain)  (cytosol)

196. murein D,D-carboxypeptidase (murein5p4p) (periplasm) (rxn08893), EC 3.4.16.4
   H2O + two linked disacharide pentapeptide and tetrapeptide murein units (uncrosslinked, middle of chain) <=> D-Alanine + two linked disacharide tetrapeptide murein units (uncrosslinked, middle of chain)  (cytosol)

197. murein D,D-carboxypeptidase (murein5p3p) (periplasm) (rxn08894), EC 3.4.16.4
   H2O + two linked disacharide pentapeptide and tripeptide murein units (uncrosslinked, middle of chain) <=> D-Alanine + two linked disacharide tetrapeptide and tripeptide murein units (uncrosslinked, middle of chain)  (cytosol)

198. murein L,D-carboxypeptidase (murein4p3p) (periplasm) (rxn08929), EC 3.4.17.13
   H2O + two linked disacharide tetrapeptide and tripeptide murein units (uncrosslinked, middle of chain) <=> D-Alanine + two linked disacharide tripeptide murein units (uncrosslinked, middle of chain)  (cytosol)

199. murein D,D-endopeptidase (murein5px4p) (periplasm) (rxn08897)
   H2O + two disacharide linked murein units, pentapeptide crosslinked tetrapeptide (A2pm->D-ala) (middle of chain) <=> two linked disacharide pentapeptide and tetrapeptide murein units (uncrosslinked, middle of chain)  (cytosol)

200. FACOAL140(ISO) (rxn05247), EC 6.2.1.3
   ATP + CoA + H+ + fa1 => PPi + AMP + fa1coa  (cytosol)

201. FACOAL150(anteiso) (rxn05248), EC 6.2.1.3
   ATP + CoA + H+ + fa4 => PPi + AMP + fa4coa  (cytosol)

202. FACOAL150(ISO) (rxn05249), EC 6.2.1.3
   ATP + CoA + H+ + fa3 => PPi + AMP + fa3coa  (cytosol)

203. FACOAL160(ISO) (rxn05250), EC 6.2.1.3
   ATP + CoA + H+ + fa6 => PPi + AMP + fa6coa  (cytosol)

204. FACOAL170(anteiso) (rxn05251), EC 6.2.1.3
   ATP + CoA + H+ + fa12 => PPi + AMP + fa12coa  (cytosol)

205. FACOAL170(ISO) (rxn05252), EC 6.2.1.3
   ATP + CoA + H+ + fa11 => PPi + AMP + fa11coa  (cytosol)

206. cysteine synthase (Thiosulfate) (rxn05733), EC 4.2.99.8, 2.5.1.47, 2.5.1.49
   H2S2O3 + O-Acetyl-L-serine + trdrd => Acetate + Sulfite + L-Cysteine + trdox  (cytosol)

207. Aldehyde:NAD+ oxidoreductase (rxn05853), EC 1.2.1.3
   H2O + NAD + RCHO => NADH + Carboxylic acid + 2 H+  (cytosol)

208. 3-Acylpyruvate acylhydrolase (rxn05856), EC 3.7.1.5
   H2O + 3-Acylpyruvate => Pyruvate + Carboxylic acid + H+  (cytosol)

209. Secondary_alcohol:NAD+ oxidoreductase (rxn05872), EC 1.1.1.1
   NADH + H+ + Ketone => NAD + Secondary alcohol  (cytosol)

210. primary_alcohol:NADP+ oxidoreductase (rxn05873), EC 1.1.1.2, 1.1.1.71
   NADPH + H+ + RCHO => NADP + 1-Alcohol  (cytosol)

211. Dethiobiotin:sulfur sulfurtransferase (rxn05927), EC 2.8.1.6
   2 S-Adenosyl-L-methionine + S + Dethiobiotin => 2 L-Methionine + BIOT + 2 5'-Deoxyadenosine  (cytosol)

212. Formate acetyltransferase-glycine (rxn06768), EC 1.97.1.4
   S-Adenosyl-L-methionine + Dihydroflavodoxin + [Formate C-acetyltransferase]-glycine <=> L-Methionine + 5'-Deoxyadenosine + Flavodoxin semiquinone + [Formate C-acetyltransferase]-glycin-2-yl radical  (cytosol)

213. L-Histidinal:NAD+ oxidoreductase (rxn05934), EC 1.1.1.23
   2 NADH + H+ + L-Histidine => H2O + 2 NAD + L-Histidinal  (cytosol)

214. 2-Lysophosphatidylcholine acylhydrolase (rxn05962), EC 3.1.1.5
   2 H2O + Lecithin => 2 Carboxylic acid + 2 H+ + Glycerophosphocholine  (cytosol)

215. Phosphatidylcholine 1-acylhydrolase (rxn05966), EC 3.1.1.32
   H2O + Lecithin => Carboxylic acid + H+ + 3-Lysolecithin  (cytosol)

216. 2-Acyl-sn-glycero-3-phosphocholine acylhydrolase (rxn01982), EC 3.1.1.5
   H2O + 3-Lysolecithin => Carboxylic acid + H+ + Glycerophosphocholine  (cytosol)

217. (S)-2-Hydroxy-acid:oxygen 2-oxidoreductase (rxn05979), EC 1.1.3.15
   O2 + (S)-2-Hydroxyacid => H2O2 + 2-Oxo acid  (cytosol)

218. rxn05778, EC 1.4.1.1, 1.4.1.2, 1.4.1.3, 1.4.1.4, 1.4.1.5, 1.4.1.7, 1.4.1.8, 1.4.1.9, 1.4.1.10, 1.4.1.12, 1.4.1.15, 1.4.1.19, 1.4.1.20
   NADH + NH3 + 2-Oxo acid => H2O + NAD + alpha-Amino acid  (cytosol)

219. rxn05779, EC 1.4.1.1, 1.4.1.2, 1.4.1.3, 1.4.1.4, 1.4.1.5, 1.4.1.7, 1.4.1.8, 1.4.1.9, 1.4.1.10, 1.4.1.12, 1.4.1.15, 1.4.1.19, 1.4.1.20
   NADPH + NH3 + 2-Oxo acid => H2O + NADP + alpha-Amino acid  (cytosol)

220. triacylglycerol acylhydrolase (rxn05990), EC 3.1.1.3, 3.1.1.34, 3.1.1.79
   H2O + Triglyceride => Carboxylic acid + H+ + 1,2-Diacyl-sn-glycerol  (cytosol)

221. 1,2-Diacyl-sn-glycerol acylhydrolase (rxn06218), EC 3.1.1.3
   H2O + 1,2-Diacyl-sn-glycerol => Carboxylic acid + H+ + 2-Glyceride  (cytosol)

222. NADH:ubiquinone oxidoreductase (rxn06108), EC 1.6.5.3
   NADH + H+ + Q => NAD + QH2  (cytosol)

223. Protein-tyrosine-phosphate phosphohydrolase (rxn06182), EC 3.1.3.48
   H2O + Protein tyrosine phosphate => Phosphate + H+ + Protein tyrosine  (cytosol)

224. ATP:protein-L-histidine N(pi)-phosphotransferase (rxn06197), EC 2.7.13.1
   ADP + H+ + Protein N-pros-phosphohistidine => ATP + Protein histidine  (cytosol)

225. rxn06285, EC 2.1.1.72
   S-Adenosyl-L-methionine + DNA adenine => S-Adenosyl-homocysteine + H+ + DNA 6-methylaminopurine  (cytosol)

226. tRNA-uridine uracilmutase (rxn06298), EC 5.4.99.12
   tRNA uridine => tRNA pseudouridine  (cytosol)

227. alpha-L-fucoside fucohydrolase (rxn06328), EC 3.2.1.51
   H2O + alpha-L-Fucoside => Alcohol + L-Fucose  (cytosol)

228. thiol-containing-reductant:hydroperoxide oxidoreductase (rxn12013), EC 1.11.1.15
   H2O + Alcohol + R-S-S-R => 2 RSH + ROOH  (cytosol)

229. thiol-containing-reductant:hydroperoxide oxidoreductase (rxn07199), EC 1.11.1.15
   2 RSH + ROOH <=> H2O + ROH + R-S-S-R  (cytosol)

230. (3R)-3-Hydroxyacyl-CoA hydro-lyase (rxn06347), EC 4.2.1.17
   (R)-3-Hydroxyacyl-CoA <=> H2O + cis-2,3-Dehydroacyl-CoA  (cytosol)

231. ADP-D-ribosyl-[dinitrogen reductase] ADPribosylhydrolase (rxn06381), EC 3.2.2.24
   H2O + ADP-D-ribosyl-[dinitrogen reductase] <=> ADP-D-ribose + [Dinitrogen reductase]  (cytosol)

232. 5,10-Methylenetetrahydrofolate:tRNA-UpsiC (rxn06459), EC 2.1.1.74
   5-10-Methylenetetrahydrofolate + FADH2 + tRNA UpsiC => FAD + Tetrahydrofolate + tRNA TpsiC  (cytosol)

233. TMDSf (rxn11007), EC 2.1.1.45
   5-10-Methylenetetrahydrofolate + dUMP + FMNH2 <=> FMN + Tetrahydrofolate + dTMP  (cytosol)

234. tRNA-guanine:queuine tRNA-ribosyltransferase (rxn06485), EC 2.4.2.29
   Base Q + tRNA guanine => H+ + Guanine + tRNA queuine  (cytosol)

235. NADH:protein-disulfide oxidoreductase (rxn06525), EC 1.8.1.8
   NAD + Protein dithiol => NADH + H+ + Protein disulfide  (cytosol)

236. NADPH:protein-disulfide oxidoreductase (rxn06526), EC 1.8.1.8
   NADP + Protein dithiol <=> NADPH + H+ + Protein disulfide  (cytosol)

237. (5-Glutamyl)-peptide:amino-acid 5-glutamyltransferase (rxn06528), EC 2.3.2.2
   H2O + R-S-Glutathione <=> L-Glutamate + R-S-Alanylglycine  (cytosol)

238. 10-Formyltetrahydrofolate:L-glutamate ligase (ADP-forming) (rxn01210), EC 6.3.2.12, 6.3.2.17
   ATP + L-Glutamate + 10-Formyltetrahydrofolate => ADP + Phosphate + H+ + 10-Formyl-THF-L-glutamate  (cytosol)

239. 10-Formyltetrahydrofolyl L-glutamate:L-glutamate gamma-ligase (rxn06882), EC 6.3.2.17
   ATP + L-Glutamate + 10-Formyl-THF-L-glutamate => ADP + Phosphate + H+ + 10-Formyl-THF-polyglutamate  (cytosol)

240. Aromatic-amino-acid:2-oxoglutarate aminotransferase (rxn02236), EC 2.6.1.57
   L-Glutamate + Aromatic oxo acid => 2-Oxoglutarate + 3 H+ + Aromatic amino acid  (cytosol)

241. 4-Hydroxy-L-glutamate:2-oxoglutarate aminotransferase (rxn02339), EC 2.6.1.23, 2.6.1.1
   2-Oxoglutarate + 4-Hydroxy-L-glutamate <=> L-Glutamate + 4-Hydroxy-2-oxoglutarate  (cytosol)

242. (5-Glutamyl)-peptide:amino-acid 5-glutamyltransferase (rxn02792), EC 2.3.2.2
   L-Glutamate + H+ + L-3-Cyanoalanine => H2O + CO2 + gamma-Glutamyl-3-aminopropiononitrile  (cytosol)

243. Oxalosuccinate:NADP+ oxidoreductase (decarboxylating) (rxn05794), EC 1.1.1.42
   NADPH + CO2 + 2-Oxoglutarate => NADP + 2 H+ + Oxalosuccinate  (cytosol)

244. 2-oxoglutarate synthase (rev) (rxn05939), EC 1.2.7.3
   CO2 + H+ + Succinyl-CoA + Reducedferredoxin <=> CoA + 2-Oxoglutarate + Oxidizedferredoxin  (cytosol)

245. rxn11732, EC 1.1.1.95
   NADH + 2-Oxoglutarate + H+ => NAD + 2-Hydroxyglutarate  (cytosol)

246. Reduced ferredoxin:H+ oxidoreductase (rxn05759), EC 1.12.7.2
   2 Oxidizedferredoxin + H2 => 2 H+ + 2 Reducedferredoxin  (cytosol)

247. S-(2-Hydroxyacyl)glutathione hydrolase (rxn06584), EC 3.1.2.6
   H2O + S-(2-Hydroxyacyl)glutathione => GSH + 2-Hydroxy carboxylate  (cytosol)

248. arsenate reductase (rxn08171), EC 1.20.4.1
   2 GSH + 2 H+ + Arsenate <=> H2O + Oxidized glutathione + Arsenite  (cytosol)

249. (5-Glutamyl)-peptide:amino-acid 5-glutamyltransferase (rxn06608), EC 2.3.2.2
   H+ + Amino acid + (5-L-Glutamyl)-peptide <=> Peptide + 5-L-Glutamyl amino acid  (cytosol)

250. (5-Glutamyl)-peptide:amino-acid 5-glutamyltransferase (rxn06817), EC 2.3.2.2
   H+ + Se-Methylselenocysteine + (5-L-Glutamyl)-peptide <=> 5-L-Glutamyl-Se-methylselenocysteine + Peptide  (cytosol)

251. Aminoacyl-tRNA aminoacylhydrolase (rxn06624), EC 3.1.1.29
   H2O + N-Substituted aminoacyl-tRNA => H+ + tRNA + N-Substituted amino acid  (cytosol)

252. 2'-Deoxyribonucleoside diphosphate:oxidized-thioredoxin (rxn06641), EC 1.17.4.1
   trdrd + Ribonucleoside diphosphate => H2O + 2'-Deoxyribonucleoside diphosphate + trdox  (cytosol)

253. Digalactosyl-diacylglycerol galactohydrolase (rxn06701), EC 3.2.1.22
   H2O + DGDG => Galactose + MGDG  (cytosol)

254. rxn06889, EC 1.1.1.1
   cis-3-Chloro-2-propene-1-ol => 2 H+ + cis-3-Chloroallyl aldehyde  (cytosol)

255. rubredoxin:superoxide oxidoreductase (rxn06958), EC 1.15.1.2
   2 H+ + O2- + Reduced rubredoxin <=> H2O2 + Oxidized rubredoxin  (cytosol)

256. N-carbamoyl-L-amino acid amidohydrolase (rxn06968), EC 3.5.1.87
   H2O + H+ + N-Carbamoyl-L-amino acid <=> CO2 + NH3 + L-Amino acid  (cytosol)

257. rxn07056, EC 3.5.1.1, 3.5.1.2, 3.5.1.3, 3.5.1.4, 3.5.1.5, 3.5.1.6, 3.5.1.12, 3.5.1.19, 3.5.1.20, 3.5.1.29, 3.5.1.30, 3.5.1.35, 3.5.1.38, 3.5.1.42, 3.5.1.43, 3.5.1.44
   H2O + Amide => NH3 + Carboxylic acid  (cytosol)

258. rxn07059, EC 3.5.3.5, 3.5.3.6, 3.5.3.9, 3.5.3.12, 3.5.3.13
   NH3 + Amide => H2O + H+ + Amidines  (cytosol)

259. NADH:quinone oxidoreductase (rxn07251), EC 1.6.5.2
   NADH + H+ + Chinone => NAD + Quinol  (cytosol)

260. 3-oxoacyl-[acyl-carrier-protein] reductase (n-C12:1) (rxn07987), EC 1.1.1.100
   NADPH + H+ + 3-oxo-cis-dodec-5-enoyl-[acyl-carrier protein] => NADP + (R)-3-hydroxy-cis-dodec-5-enoyl-[acyl-carrier protein]  (cytosol)

261. 3-oxoacyl-[acyl-carrier-protein] reductase (n-C14:1) (rxn07989), EC 1.1.1.100
   NADPH + H+ + 3-oxo-cis-myristol-7-eoyl-[acyl-carrier protein] => NADP + (R)-3-hydroxy-cis-myristol-7-eoyl-[acyl-carrier protein]  (cytosol)

262. 3-oxoacyl-[acyl-carrier-protein] reductase (n-C16:1) (rxn07991), EC 1.1.1.100
   NADPH + H+ + 3-oxo-cis-palm-9-eoyl-[acyl-carrier protein] => NADP + (R)-3-hydroxy-cis-palm-9-eoyl-[acyl-carrier protein]  (cytosol)

263. 3-oxoacyl-[acyl-carrier-protein] reductase (n-C18:0) (rxn07992), EC 1.1.1.100
   NADPH + H+ + 3-Oxooctadecanoyl-[acyl-carrier protein] => NADP + R-3-Hydroxyoctadecanoyl-acyl-carrierprotein-  (cytosol)

264. 3-oxoacyl-[acyl-carrier-protein] reductase (n-C18:1) (rxn07993), EC 1.1.1.100
   NADPH + H+ + 3-oxo-cis-vacc-11-enoyl-[acyl-carrier protein] => NADP + (R)-3-hydroxy-cis-vacc-11-enoyl-[acyl-carrier protein]  (cytosol)

265. 3-oxoacyl-[acyl-carrier-protein] reductase (n-C4:0) (rxn07994), EC 1.1.1.100
   NADPH + H+ + Acetoacetyl-ACP => NADP + (R)-3-Hydroxyacyl-[acyl-carrier protein]  (cytosol)

266. allantoate amidohydrolase (rxn08114), EC 3.5.3.9
   2 H2O + 2 H+ + Allantoate => CO2 + 2 NH3 + Ureidoglycolate  (cytosol)

267. 4-amino-2-methyl-5-phosphomethylpyrimidine synthetase (rxn08131)
   H2O + NAD + AIR => NADH + 2 Formate + 4 H+ + 4-Amino-5-phosphomethyl-2-methylpyrimidine  (cytosol)

268. Biotin synthase (rxn08180), EC 2.8.1.6
   S-Adenosyl-L-methionine + S + Dethiobiotin => L-Methionine + H+ + BIOT + 5'-Deoxyadenosine  (cytosol)

269. diacylglycerol kinase (n-C12:0) (rxn08294), EC 2.7.1.107
   ATP + 1,2-Diacyl-sn-glycerol didodecanoyl => ADP + 1,2-didodecanoyl-sn-glycerol 3-phosphate  (cytosol)

270. diacylglycerol kinase (n-C14:0) (rxn08295), EC 2.7.1.107
   ATP + 1,2-Diacyl-sn-glycerol ditetradecanoyl => ADP + 1,2-ditetradecanoyl-sn-glycerol 3-phosphate  (cytosol)

271. diacylglycerol kinase (n-C14:1) (rxn08296), EC 2.7.1.107
   ATP + 1,2-Diacyl-sn-glycerol ditetradec-7-enoyl => ADP + 1,2-ditetradec-7-enoyl-sn-glycerol 3-phosphate  (cytosol)

272. diacylglycerol kinase (n-C16:0) (rxn08297), EC 2.7.1.107
   ATP + 1,2-Diacyl-sn-glycerol dihexadecanoyl => ADP + 1,2-dihexadecanoyl-sn-glycerol 3-phosphate  (cytosol)

273. diacylglycerol kinase (n-C16:1) (rxn08298), EC 2.7.1.107
   ATP + 1,2-Diacyl-sn-glycerol dihexadec-9-enoyl => ADP + 1,2-dihexadec-9-enoyl-sn-glycerol 3-phosphate  (cytosol)

274. diacylglycerol kinase (n-C18:0) (rxn08299), EC 2.7.1.107
   ATP + 1,2-Diacyl-sn-glycerol dioctadecanoyl => ADP + 1,2-dioctadecanoyl-sn-glycerol 3-phosphate  (cytosol)

275. diacylglycerol kinase (n-C18:1) (rxn08300), EC 2.7.1.107
   ATP + 1,2-Diacyl-sn-glycerol dioctadec-11-enoyl => ADP + 1,2-dioctadec-11-enoyl-sn-glycerol 3-phosphate  (cytosol)

276. 3-hydroxyacyl-CoA dehydratase (3-hydroxyoctadecanoyl-CoA) (rxn08413), EC 4.2.1.17
   H2O + (2E)-Octadecenoyl-CoA => (S)-3-Hydroxyoctadecanoyl-CoA  (cytosol)

277. fatty-acid-CoA ligase (decanoate transport via vectoral Co-A coupling) (rxn08448), EC 6.2.1.3
   ATP + CoA + H+ + Decanoate => PPi + AMP + Decanoyl-CoA  (cytosol)

278. fatty-acid-CoA ligase (hexanoate transport via vectoral Co-A coupling) (rxn08456), EC 6.2.1.3
   ATP + CoA + H+ + Hexanoate => PPi + AMP + Hexanoyl-CoA  (cytosol)

279. fatty-acid-CoA ligase (octanoate transport via vectoral Co-A coupling) (rxn08457), EC 6.2.1.3
   ATP + CoA + H+ + octanoate => PPi + AMP + Octanoyl-CoA  (cytosol)

280. Lysophospholipase L1 (2-acylglycerophosphoethanolamine, n-C12:0) (periplasm) (rxn08803), EC 3.1.1.5
   H2O + 1-Acyl-sn-glycero-3-phosphoethanolamine dodecanoyl => H+ + Glycerophosphoethanolamine + ddca  (cytosol)

281. Lysophospholipase L1 (2-acylglycerophosphoethanolamine, n-C14:0) (periplasm) (rxn08804), EC 3.1.1.5
   H2O + 1-Acyl-sn-glycero-3-phosphoethanolamine tetradecanoyl => H+ + Glycerophosphoethanolamine + Myristic acid  (cytosol)

282. Lysophospholipase L1 (2-acylglycerophosphoethanolamine, n-C14:1) (periplasm) (rxn08805), EC 3.1.1.5
   H2O + 1-Acyl-sn-glycero-3-phosphoethanolamine tetradec-7-enoyl => H+ + Glycerophosphoethanolamine + tetradecenoate  (cytosol)

283. Lysophospholipase L1 (2-acylglycerophosphoethanolamine, n-C16:0) (periplasm) (rxn08806), EC 3.1.1.5
   H2O + 1-Acyl-sn-glycero-3-phosphoethanolamine hexadecanoyl => H+ + Palmitate + Glycerophosphoethanolamine  (cytosol)

284. Lysophospholipase L1 (2-acylglycerophosphoethanolamine, n-C16:1) (periplasm) (rxn08807), EC 3.1.1.5
   H2O + 1-Acyl-sn-glycero-3-phosphoethanolamine hexadec-9-enoyl => H+ + Glycerophosphoethanolamine + hexadecenoate  (cytosol)

285. Lysophospholipase L1 (2-acylglycerophosphoethanolamine, n-C18:0) (periplasm) (rxn08808), EC 3.1.1.5
   H2O + H+ + L-2-Lysophosphatidylethanolamine => Glycerophosphoethanolamine + ocdca  (cytosol)

286. Lysophospholipase L1 (2-acylglycerophosphoethanolamine, n-C18:1) (periplasm) (rxn08809), EC 3.1.1.5
   H2O + L-2-Lysophosphatidylethanolamine => H+ + Glycerophosphoethanolamine + octadecenoate  (cytosol)

287. Lysophospholipase L1 (2-acylglycerophosphoglycerol, n-C12:0) (periplasm) (rxn08810), EC 3.1.1.5
   H2O + 1-Acyl-sn-glycero-3-phosphoglycerol dodecanoyl => H+ + ddca + Glycerophosphoglycerol  (cytosol)

288. Lysophospholipase L1 (2-acylglycerophosphoglycerol, n-C14:0) (periplasm) (rxn08811), EC 3.1.1.5
   H2O + 1-Acyl-sn-glycero-3-phosphoglycerol tetradecanoyl => H+ + Glycerophosphoglycerol + Myristic acid  (cytosol)

289. Lysophospholipase L1 (2-acylglycerophosphoglycerol, n-C14:1) (periplasm) (rxn08812), EC 3.1.1.5
   H2O + 1-Acyl-sn-glycero-3-phosphoglycerol tetradec-7-enoyl => H+ + Glycerophosphoglycerol + tetradecenoate  (cytosol)

290. Lysophospholipase L1 (2-acylglycerophosphoglycerol, n-C16:0) (periplasm) (rxn08813), EC 3.1.1.5
   H2O + 1-Acyl-sn-glycero-3-phosphoglycerol hexadecanoyl => H+ + Palmitate + Glycerophosphoglycerol  (cytosol)

291. Lysophospholipase L1 (2-acylglycerophosphoglycerol, n-C16:1) (periplasm) (rxn08814), EC 3.1.1.5
   H2O + 1-Acyl-sn-glycero-3-phosphoglycerol hexadec-9-enoyl => H+ + Glycerophosphoglycerol + hexadecenoate  (cytosol)

292. Lysophospholipase L1 (2-acylglycerophosphoglycerol, n-C18:0) (periplasm) (rxn08815), EC 3.1.1.5
   H2O + 1-Acyl-sn-glycero-3-phosphoglycerol octadecanoyl => H+ + ocdca + Glycerophosphoglycerol  (cytosol)

293. Lysophospholipase L1 (2-acylglycerophosphoglycerol, n-C18:1) (periplasm) (rxn08816), EC 3.1.1.5
   H2O + 1-Acyl-sn-glycero-3-phosphoglycerol octadec-11-enoyl => H+ + Glycerophosphoglycerol + octadecenoate  (cytosol)

294. Lysyl-tRNA synthetase (rxn08857), EC 6.1.1.6
   ATP + L-Lysine + H+ + tRNA(Lys) => PPi + AMP + L-Lysine-tRNA (Lys)  (cytosol)

295. murein L,D-carboxypeptidase (murein5px4p) (periplasm) (rxn08926), EC 3.4.17.13
   H2O + two disacharide linked murein units, pentapeptide crosslinked tetrapeptide (A2pm->D-ala) (middle of chain) <=> Ala-Ala + two disacharide linked murein units, tripeptide crosslinked tetrapeptide (A2pm->D-ala) (middle of chain)  (cytosol)

296. murein L,D-carboxypeptidase (murein5p5p) (periplasm) (rxn08928), EC 3.4.17.13
   H2O + two linked disacharide pentapeptide murein units (uncrosslinked, middle of chain) <=> Ala-Ala + two linked disacharide pentapeptide and tripeptide murein units (uncrosslinked, middle of chain)  (cytosol)

297. Phospholipase A1 (phosphatidylglycerol, n-C12:0) (periplasm) (rxn09137), EC 3.1.1.32
   H2O + Phosphatidylglycerol didodecanoyl => H+ + ddca + 2-Acyl-sn-glycero-3-phosphoglycerol dodecanoyl  (cytosol)

298. Lysophospholipase L2 (2-acylglycerophosphoglycerol, n-C12:0) (rxn08845), EC 3.1.1.5
   H2O + 2-Acyl-sn-glycero-3-phosphoglycerol dodecanoyl => H+ + ddca + Glycerophosphoglycerol  (cytosol)

299. Phospholipase A1 (phosphatidylglycerol, n-C14:0) (periplasm) (rxn09138), EC 3.1.1.32
   H2O + Phosphatidylglycerol ditetradecanoyl => H+ + Myristic acid + 2-Acyl-sn-glycero-3-phosphoglycerol tetradecanoyl  (cytosol)

300. Lysophospholipase L2 (2-acylglycerophosphoglycerol, n-C14:0) (rxn08846), EC 3.1.1.5
   H2O + 2-Acyl-sn-glycero-3-phosphoglycerol tetradecanoyl => H+ + Glycerophosphoglycerol + Myristic acid  (cytosol)

301. Phospholipase A1 (phosphatidylglycerol, n-C14:1) (periplasm) (rxn09139), EC 3.1.1.32
   H2O + Phosphatidylglycerol ditetradec-7-enoyl => H+ + tetradecenoate + 2-Acyl-sn-glycero-3-phosphoglycerol tetradec-7-enoyl  (cytosol)

302. Lysophospholipase L2 (2-acylglycerophosphoglycerol, n-C14:1) (rxn08847), EC 3.1.1.5
   H2O + 2-Acyl-sn-glycero-3-phosphoglycerol tetradec-7-enoyl => H+ + Glycerophosphoglycerol + tetradecenoate  (cytosol)

303. Phospholipase A1 (phosphatidylglycerol, n-C16:0) (periplasm) (rxn09140), EC 3.1.1.32
   H2O + Phosphatidylglycerol dihexadecanoyl => H+ + Palmitate + 2-Acyl-sn-glycero-3-phosphoglycerol hexadecanoyl  (cytosol)

304. Lysophospholipase L2 (2-acylglycerophosphoglycerol, n-C16:0) (rxn08848), EC 3.1.1.5
   H2O + 2-Acyl-sn-glycero-3-phosphoglycerol hexadecanoyl => H+ + Palmitate + Glycerophosphoglycerol  (cytosol)

305. Phospholipase A1 (phosphatidylglycerol, n-C16:1) (periplasm) (rxn09141), EC 3.1.1.32
   H2O + Phosphatidylglycerol dihexadec-9-enoyl => H+ + hexadecenoate + 2-Acyl-sn-glycero-3-phosphoglycerol hexadec-9-enoyl  (cytosol)

306. Lysophospholipase L2 (2-acylglycerophosphoglycerol, n-C16:1) (rxn08849), EC 3.1.1.5
   H2O + 2-Acyl-sn-glycero-3-phosphoglycerol hexadec-9-enoyl => H+ + Glycerophosphoglycerol + hexadecenoate  (cytosol)

307. Phospholipase A1 (phosphatidylglycerol, n-C18:0) (periplasm) (rxn09142), EC 3.1.1.32
   H2O + Phosphatidylglycerol dioctadecanoyl => H+ + ocdca + 2-Acyl-sn-glycero-3-phosphoglycerol octadecanoyl  (cytosol)

308. Lysophospholipase L2 (2-acylglycerophosphoglycerol, n-C18:0) (rxn08850), EC 3.1.1.5
   H2O + 2-Acyl-sn-glycero-3-phosphoglycerol octadecanoyl => H+ + ocdca + Glycerophosphoglycerol  (cytosol)

309. Phospholipase A1 (phosphatidylglycerol, n-C18:1) (periplasm) (rxn09143), EC 3.1.1.32
   H2O + Phosphatidylglycerol dioctadec-11-enoyl => H+ + octadecenoate + 2-Acyl-sn-glycero-3-phosphoglycerol octadec-11-enoyl  (cytosol)

310. Lysophospholipase L2 (2-acylglycerophosphoglycerol, n-C18:1) (rxn08851), EC 3.1.1.5
   H2O + 2-Acyl-sn-glycero-3-phosphoglycerol octadec-11-enoyl => H+ + Glycerophosphoglycerol + octadecenoate  (cytosol)

311. polyphosphate kinase (rxn09176), EC 2.7.4.1
   ATP + Phosphate + H+ <=> ADP + PPi  (cytosol)

312. glutamate-5-semialdehyde dehydrogenase (rxn09412), EC 1.2.1.41
   NADH + L-Glutamyl 5-phosphate <=> NAD + Phosphate + L-Glutamate5-semialdehyde  (cytosol)

313. fatty-acid--CoA ligase (n-C26:0), peroxisomal (rxn09445), EC 6.2.1.3
   ATP + CoA + H+ + hexacosanoate => PPi + AMP + Hexacosanoyl-CoA  (cytosol)

314. fatty-acid--CoA ligase (n-C24:0), peroxisomal (rxn09446), EC 6.2.1.3
   ATP + CoA + H+ + tetracosanoate => PPi + AMP + Lignoceroyl-CoA  (cytosol)

315. fatty-acid--CoA ligase (octadecynoate) (rxn09447), EC 6.2.1.3
   ATP + CoA + H+ + octadecynoate => PPi + AMP + Octadecynoyl-CoA  (cytosol)

316. 3-hydroxyacyl-CoA dehydratase (3-hydroxyhexacosyl-CoA), peroxisomal (rxn09473), EC 4.2.1.17
   H2O + trans-Hexacos-2-enoyl-CoA <=> (S)-3-Hydroxyhexacosyl-CoA  (cytosol)

317. Glucokinase (rxn09502), EC 2.7.1.2
   ATP + D-Glucose => ADP + beta-D-Glucose 6-phosphate  (cytosol)

318. biotin synthase (rxn09531), EC 2.8.1.6
   S + Dethiobiotin => 2 H+ + BIOT  (cytosol)

319. dihydroxy-acid dehydratase (2,3-dihydroxy-3-methylpentanoate) (rxn09889), EC 4.2.1.9
   2,3-Dihydroxy-3-methylvalerate => H2O + (R)-2-Oxo-3-methylpentanoate  (cytosol)

320. alpha-N-arabinofuranosidase (rxn09988), EC 3.2.1.55
   2 H2O + Arabinan <=> 3 L-Arabinose  (cytosol)

321. fatty-acid--CoA ligase (Iso-C16:1) (rxn10019), EC 6.2.1.3
   ATP + CoA + Fatty acid (Iso-C16:1) => PPi + AMP + Iso-C16:1 CoA  (cytosol)

322. fatty-acid--CoA ligase (anteiso-C17:1) (rxn10020), EC 6.2.1.3
   ATP + CoA + Fatty acid (Anteiso-C17:1) => PPi + AMP + Anteiso-C17:1 CoA  (cytosol)

323. fatty-acid--CoA ligase (Iso-C17:1) (rxn10021), EC 6.2.1.3
   ATP + CoA + Fatty acid (Iso-C17:1) => PPi + AMP + Iso-C17:1 CoA  (cytosol)

324. dCMP deaminase (CMP) (rxn10054), EC 3.5.4.12
   H2O + CMP + H+ => NH3 + UMP  (cytosol)

325. UDPMurAc(oyl-L-Ala-D-gamma-Glu-L-Lys-D-Ala-D-Ala):undecaprenyl- (rxn03902), EC 2.7.8.13
   Undecaprenylphosphate + UDP-N-acetylmuramoyl-L-alanyl-D-glutamyl-L-lysyl-D-alanyl-D-alanine <=> UMP + N-acetylmuramoyl-L-alanyl-D-glutamyl-L-lysyl-D-alanyl-D-alanine-diphosphoundecaprenol  (cytosol)

326. UDP-N-acetylglucosamine-N-acetylmuramyl-(pentapeptide)pyrophosphoryl-undecaprenol N-acetylglucosamine transferase (rxn03405), EC 2.4.1.227
   UDP-N-acetylglucosamine + N-acetylmuramoyl-L-alanyl-D-glutamyl-L-lysyl-D-alanyl-D-alanine-diphosphoundecaprenol <=> UDP + Undecaprenyl-diphospho-N-acetylmuramoyl-(N-acetylglucosamine)-L-alanyl-D-glutamyl-L-lysyl-D-alanyl-D-alanine  (cytosol)

327. Undecaprenyl-diphospho-N-acetylmuramoyl-(N-acetylglucosamine)- (rxn03406), EC 6.3.1.2
   ATP + NH3 + Undecaprenyl-diphospho-N-acetylmuramoyl-(N-acetylglucosamine)-L-alanyl-D-glutamyl-L-lysyl-D-alanyl-D-alanine => ADP + Phosphate + H+ + Undecaprenyl-diphospho-N-acetylmuramoyl-(N-acetylglucosamine)-L-alanyl-D-glutaminyl-L-lysyl-D-alanyl-D-alanine  (cytosol)

328. NAD kinase (GTP) (rxn10056), EC 2.7.1.23
   NAD + GTP => NADP + GDP  (cytosol)

329. NAD kinase (dGTP) (rxn10058), EC 2.7.1.23
   NAD + dGTP => NADP + dGDP  (cytosol)

330. NAD kinase (dTTP) (rxn10060), EC 2.7.1.23
   NAD + TTP => NADP + dTDP  (cytosol)

331. 2,3-diketo-5-methylthio-1-phosphopentane degradation reaction (rxn10075)
   3 H2O + 2,3-diketo5-methylthio-1-phosphopentane => Phosphate + Formate + 7 H+ + 4-methylthio 2-oxobutyrate  (cytosol)

332. Phosphatidylserine syntase (Ecoli) (rxn10111), EC 2.7.8.8
   L-Serine + CDP-diacylglycerol => CMP + phosphatidylserine (Ecoli)  (cytosol)

333. Phosphatidylserine decarboxylase (Ecoli) (rxn10110), EC 4.1.1.65
   H+ + phosphatidylserine (Ecoli) => CO2 + Phosphatidylethanolamine (Ecoli)  (cytosol)

334. Teichoic acid (unsubstituted) export (rxn10194), EC 3.6.3.40
   Prenol-45n teichoic acid + Peptidoglycan polymer (n-1 subunits) => Undecaprenylphosphate + glycerol teichoic acid (n=45), linked, unsubstituted  (cytosol)

335. Teichoic acid (D-alanine substituted) export (rxn10196), EC 3.6.3.40
   Prenol-45n teichoic acid-alanine substituted + Peptidoglycan polymer (n-1 subunits) => Undecaprenylphosphate + glycerol teichoic acid (n=45), linked, D-ala substituted  (cytosol)

336. isoheptadecanoyl-phosphatidylserine decarboxylase (rxn10232), EC 4.1.1.65
   CO2 + Diisoheptadecanoylphosphatidylethanolamine => 2 H+ + Diisoheptadecanoylphosphatidylserine  (cytosol)

337. anteisoheptadecanoyl-phosphatidylserine decarboxylase (rxn10233), EC 4.1.1.65
   CO2 + Dianteisoheptadecanoylphosphatidylethanolamine => 2 H+ + Dianteisoheptadecanoylphosphatidylserine  (cytosol)

338. isotetradecanoyl-phosphatidylserine decarboxylase (rxn10234), EC 4.1.1.65
   CO2 + Diisotetradecanoylphosphatidylethanolamine => 2 H+ + Diisotetradecanoylphosphatidylserine  (cytosol)

339. isopentadecanoyl-phosphatidylserine decarboxylase (rxn10235), EC 4.1.1.65
   CO2 + Diisopentadecanoylphosphatidylethanolamine => 2 H+ + Diisopentadecanoylphosphatidylserine  (cytosol)

340. anteisopentadecanoyl-phosphatidylserine decarboxylase (rxn10236), EC 4.1.1.65
   CO2 + Dianteisopentadecanoylphosphatidylethanolamine => 2 H+ + Dianteisopentadecanoylphosphatidylserine  (cytosol)

341. isohexadecanoyl-phosphatidylserine decarboxylase (rxn10237), EC 4.1.1.65
   CO2 + Diisohexadecanoylphosphatidylethanolamine => 2 H+ + Diisohexadecanoylphosphatidylserine  (cytosol)

342. isoheptadecanoyl-Diacylglycerol kinase (rxn10253), EC 2.7.1.107
   ATP + 1,2-Diisoheptadecanoyl-sn-glycerol => ADP + 1,2-diisoheptadecanoyl-sn-glycerol 3-phosphate  (cytosol)

343. anteisoheptadecanoyl-Diacylglycerol kinase (rxn10254), EC 2.7.1.107
   ATP + 1,2-Dianteisoheptadecanoyl-sn-glycerol => ADP + 1,2-dianteisoheptadecanoyl-sn-glycerol 3-phosphate  (cytosol)

344. isotetradecanoyl-Diacylglycerol kinase (rxn10255), EC 2.7.1.107
   ATP + 1,2-Diisotetradecanoyl-sn-glycerol => ADP + 1,2-diisotetradecanoyl-sn-glycerol 3-phosphate  (cytosol)

345. isopentadecanoyl-Diacylglycerol kinase (rxn10256), EC 2.7.1.107
   ATP + 1,2-Diisopentadecanoyl-sn-glycerol => ADP + 1,2-diisopentadecanoyl-sn-glycerol 3-phosphate  (cytosol)

346. anteisopentadecanoyl-Diacylglycerol kinase (rxn10257), EC 2.7.1.107
   ATP + 1,2-Dianteisopentadecanoyl-sn-glycerol => ADP + 1,2-dianteisopentadecanoyl-sn-glycerol 3-phosphate  (cytosol)

347. isohexadecanoyl-Diacylglycerol kinase (rxn10258), EC 2.7.1.107
   ATP + 1,2-Diisohexadecanoyl-sn-glycerol => ADP + 1,2-diisohexadecanoyl-sn-glycerol 3-phosphate  (cytosol)

348. fatty-acid--CoA ligase (Iso-C14:0) (rxn10404), EC 6.2.1.3
   ATP + CoA + H+ + fa1 => PPi + AMP + Iso-C14:0 CoA  (cytosol)

349. fatty-acid--CoA ligase (anteiso-C15:0) (rxn10405), EC 6.2.1.3
   ATP + CoA + H+ + fa4 => PPi + AMP + Anteiso-C15:0 CoA  (cytosol)

350. fatty-acid--CoA ligase (Iso-C15:0) (rxn10406), EC 6.2.1.3
   ATP + CoA + H+ + fa3 => PPi + AMP + Iso-C15:0 CoA  (cytosol)

351. fatty-acid--CoA ligase (Iso-C16:0) (rxn10407), EC 6.2.1.3
   ATP + CoA + H+ + fa6 => PPi + AMP + Iso-C16:0 CoA  (cytosol)

352. fatty-acid--CoA ligase (anteiso-C17:0) (rxn10408), EC 6.2.1.3
   ATP + CoA + H+ + fa12 => PPi + AMP + Anteiso-C17:0 CoA  (cytosol)

353. fatty-acid--CoA ligase (Iso-C17:0) (rxn10409), EC 6.2.1.3
   ATP + CoA + H+ + fa11 => PPi + AMP + Iso-C17:0 CoA  (cytosol)

354. Ferrochelatase (rxn10790)
   Protoporphyrin + Iron(II) mycobactin T <=> Heme + 2 H+ + mycobactin T  (cytosol)

355. ferrochelatase (rxn12218)
   Fe2+ + Protoporphyrin <=> Heme + 2 H+  (cytosol)

356. Mycobactin Fe transfer (rxn10798)
   Iron(II) mycobactin T <=> Fe2+ + mycobactin T  (cytosol)

357. S-Adenosyl-L-methionine:tRNA (guanosine-2'-O-)-methyltransferase (rxn11564), EC 2.1.1.34
   S-Adenosyl-L-methionine + tRNA guanine => S-Adenosyl-homocysteine + H+ + tRNA containing 2'-O-methylguanosine  (cytosol)

358. rxn11599, EC 3.5.2.6
   H2O + Penicillin G => H+ + Benzylpenicilloic acid  (cytosol)

359. adenine phosphoribosyltransferase (rxn12778), EC 2.4.2.7
   PPi + AICAR <=> PRPP + C04051  (cytosol)

360. 3-Hydroxybutyryl-CoA-hydratase (rxn13420)
   H2O + Crotonyl-CoA <=> 3-Hydroxybutyryl-CoA  (cytosol)

361. 3-Hydroxybutyryl-CoA-reductase (rxn13421)
   NAD + 3-Hydroxybutyryl-CoA <=> NADH + H+ + Acetoacetyl-CoA  (cytosol)

362. proline oxidase (rxn13741), EC 1.5.1.2
   L-Proline + Ubiquinone-8 => H+ + 1-Pyrroline-5-carboxylate + Ubiquinol-8  (cytosol)

363. Peptidoglycan subunit synthesis (rxn13936)
   2 Undecaprenyl-diphospho-N-acetylmuramoyl--N-acetylglucosamine-L-ala-D-glu-meso-2-6-diaminopimeloyl-D-ala-D-ala => 2 H+ + 2 Bactoprenyl diphosphate + two linked disacharide pentapeptide murein units (uncrosslinked, middle of chain)  (cytosol)

364. [enzyme]-S-sulfanylcysteine:tRNA-uridine sulfurtransferase(ATP-hydrolysing) (rxn14132), EC 2.8.1.4
   ATP + tRNA uridine + C15812 <=> PPi + AMP + C15811 + tRNA containing s2U  (cytosol)

365. 3,4-dihydroxy-L-phenylalanine:oxygen 4,5-oxidoreductase(decyclizing) (rxn14235), EC 1.13.11.-
   O2 + L-Dopa => 4,5-seco-Dopa  (cytosol)

366. S-Adenosyl-L-methionine:protein-L-glutamate O-methyltransferase (rxn06195), EC 2.1.1.80
   S-Adenosyl-L-methionine + Protein glutamate => S-Adenosyl-homocysteine + Protein glutamate methyl ester  (cytosol)

367. Protein-L-glutamate-O4-methyl-ester acylhydrolase (rxn06196), EC 3.1.1.61
   H2O + Protein glutamate methyl ester <=> H+ + Methanol + Protein glutamate  (cytosol)